Vitamin B6 metabolism - Halopseudomonas sp. SMJS2
KEGG pathway hasm00750
Organism: Halopseudomonas sp. SMJS2 (Prokaryotes > Bacteria > other Gammaproteobacteria > Halopseudomonas)
Genes are placed on KEGG's reference pathway by orthology. The organism may not use every step.
Class: Metabolism > Metabolism of cofactors and vitamins

[Reactions]
- D-Erythrose 4-phosphate <=> 4-Phospho-D-erythronate. D-Erythrose 4-phosphate + NAD+ + H2O <=> 4-Phospho-D-erythronate + NADH + H+ (R01825, EC 1.2.1.72). Catalysed by D-erythrose 4-phosphate dehydrogenase: epd (QAO71_14410).
- 2-Oxo-3-hydroxy-4-phosphobutanoate <=> O-Phospho-4-hydroxy-L-threonine. O-Phospho-4-hydroxy-L-threonine + 2-Oxoglutarate <=> 2-Oxo-3-hydroxy-4-phosphobutanoate + L-Glutamate (R05085, EC 2.6.1.52). Catalysed by phosphoserine aminotransferase: serC (QAO71_10180).
- 3-Amino-2-oxopropyl phosphate => Pyridoxine phosphate. 3-Amino-2-oxopropyl phosphate + 1-Deoxy-D-xylulose 5-phosphate <=> Pyridoxine phosphate + Orthophosphate + 2 H2O (R05838, EC 2.6.99.2). Catalysed by pyridoxine 5-phosphate synthase: pdxJ (QAO71_03825).
- O-Phospho-4-hydroxy-L-threonine => 4-Hydroxy-L-threonine. O-Phospho-4-hydroxy-L-threonine + H2O <=> 4-Hydroxy-L-threonine + Orthophosphate (R05086, EC 4.2.3.1). Catalysed by threonine synthase: thrC (QAO71_03645).
